# Porphyrin metabolism - Nicotiana tabacum (common tobacco)
KEGG pathway nta00860
Organism: Nicotiana tabacum (common tobacco) (Eukaryotes > Plants > Eudicots > Nightshade family)
Derived from the reference map by orthology, which does not show that the pathway is active here.
Class: Metabolism > Metabolism of cofactors and vitamins

Porphyrins are a group of chemical compounds with the backbone ring structure consisting of four linked pyrrole units. Metal complexes of porphyrins, as well as those of corrinoids with the one-carbon shorter ring structure, play important biological roles. They include iron-containing heme, magnesium-containing chlorophyll, nickel-containing coenzyme F430 and cobalt-containing cobamide (such as vitamin B12 coenzyme) as shown in this map.

Heme biosynthesis, plants and bacteria, glutamate => heme (module M00121, complete in this genome):
Step 1: L-Glutamate => L-Glutamyl-tRNA(Glu). tRNA(Glu) + L-Glutamate + ATP <=> L-Glutamyl-tRNA(Glu) + Diphosphate + AMP (R05578, EC 6.1.1.17). Catalysed by glutamyl-tRNA synthetase: 107770544, 107774917, GluRS (107784556), 107829795.
Step 2: L-Glutamyl-tRNA(Glu) => (S)-4-Amino-5-oxopentanoate. L-Glutamyl-tRNA(Glu) + NADPH + H+ <=> (S)-4-Amino-5-oxopentanoate + tRNA(Glu) + NADP+ (R04109, EC 1.2.1.70). Catalysed by glutamyl-tRNA reductase: hemA (107763283), 107793690, 107824182.
Step 3: (S)-4-Amino-5-oxopentanoate => 5-Aminolevulinate. 5-Aminolevulinate <=> (S)-4-Amino-5-oxopentanoate (R02272, EC 5.4.3.8). Catalysed by glutamate-1-semialdehyde 2,1-aminomutase: GSA (107769957), 107826543.
Step 4: 5-Aminolevulinate => Porphobilinogen. 2 5-Aminolevulinate <=> Porphobilinogen + 2 H2O (R00036, EC 4.2.1.24). Catalysed by porphobilinogen synthase: 107793287, 107798564.
Step 5: Porphobilinogen => Hydroxymethylbilane. 4 Porphobilinogen + H2O <=> Hydroxymethylbilane + 4 Ammonia (R00084, EC 2.5.1.61). Catalysed by hydroxymethylbilane synthase: 107767993, 107802603, 107802823, 107830132.
Step 6: Hydroxymethylbilane => Uroporphyrinogen III. Hydroxymethylbilane <=> Uroporphyrinogen III + H2O (R03165, EC 4.2.1.75). Catalysed by uroporphyrinogen-III synthase: 107763502, 107827902.
Step 7: Uroporphyrinogen III => Coproporphyrinogen III. Uroporphyrinogen III <=> Coproporphyrinogen III + 4 CO2 (R03197, EC 4.1.1.37). Catalysed by uroporphyrinogen decarboxylase: 107765624, 107768723, 107800512, 107807289, DCUP (107813684), 107829118.
Step 8: Coproporphyrinogen III => Protoporphyrinogen IX. Coproporphyrinogen III + Oxygen <=> Protoporphyrinogen IX + 2 CO2 + 2 H2O (R03220, EC 1.3.3.3). Catalysed by coproporphyrinogen III oxidase: 107766888, CPX (107815524).
Step 9: Protoporphyrinogen IX => Protoporphyrin. Protoporphyrinogen IX + 3 Oxygen <=> Protoporphyrin + 3 Hydrogen peroxide (R03222, EC 1.3.3.4). Catalysed by protoporphyrinogen/coproporphyrinogen III oxidase: 107761284, 107780878, NtPPOX2 (107815753), NtPPOX1 (107827378).
Step 10: Protoporphyrin => Heme. Protoporphyrin + Fe2+ <=> Heme + 2 H+ (R00310, EC 4.98.1.1). Catalysed by protoporphyrin/coproporphyrin ferrochelatase: 107774460, FeCh (107779891), 107817912, 107832463.

Heme biosynthesis, bacteria, glutamyl-tRNA => coproporphyrin III => heme (module M00926, partly present):
Step 1: L-Glutamyl-tRNA(Glu) => (S)-4-Amino-5-oxopentanoate. Reaction R04109 (hemA, 107793690, 107824182), as in step 2 of module M00121.
Step 2: (S)-4-Amino-5-oxopentanoate => 5-Aminolevulinate. Reaction R02272 (GSA, 107826543), as in step 3 of module M00121.
Step 3: 5-Aminolevulinate => Porphobilinogen. Reaction R00036 (107793287, 107798564), as in step 4 of module M00121.
Step 4: Porphobilinogen => Hydroxymethylbilane. Reaction R00084 (107767993, 107802603, 107802823, 107830132), as in step 5 of module M00121.
Step 5: Hydroxymethylbilane => Uroporphyrinogen III. Reaction R03165 (107763502, 107827902), as in step 6 of module M00121.
Step 6: Uroporphyrinogen III => Coproporphyrinogen III. Reaction R03197 (107765624, 107768723, 107800512, 107807289, DCUP, 107829118), as in step 7 of module M00121.
Step 7: Coproporphyrinogen III => Coproporphyrin III. Coproporphyrinogen III + 3 Oxygen <=> Coproporphyrin III + 3 Hydrogen peroxide (R04178, EC 1.3.3.15). Catalysed by protoporphyrinogen/coproporphyrinogen III oxidase: 107761284, 107780878, NtPPOX2, NtPPOX1.
Step 8: Coproporphyrin III => Fe-coproporphyrin III. Fe-coproporphyrin III + 2 H+ <=> Coproporphyrin III + Fe2+ (R11329, EC 4.99.1.9). Catalysed by protoporphyrin/coproporphyrin ferrochelatase: 107774460, FeCh, 107817912, 107832463.
Step 9: Fe-coproporphyrin III => Heme. Reaction R11522. No gene is listed for this step.

Siroheme biosynthesis, glutamyl-tRNA => siroheme (module M00846, partly present):
Step 1: L-Glutamyl-tRNA(Glu) => (S)-4-Amino-5-oxopentanoate. Reaction R04109 (hemA, 107793690, 107824182), as in step 2 of module M00121.
Step 2: (S)-4-Amino-5-oxopentanoate => 5-Aminolevulinate. Reaction R02272 (GSA, 107826543), as in step 3 of module M00121.
Step 3: 5-Aminolevulinate => Porphobilinogen. Reaction R00036 (107793287, 107798564), as in step 4 of module M00121.
Step 4: Porphobilinogen => Hydroxymethylbilane. Reaction R00084 (107767993, 107802603, 107802823, 107830132), as in step 5 of module M00121.
Step 5: Hydroxymethylbilane => Uroporphyrinogen III. Reaction R03165 (107763502, 107827902), as in step 6 of module M00121.
Step 6: Uroporphyrinogen III => Precorrin 2. 2 S-Adenosyl-L-methionine + Uroporphyrinogen III <=> 2 S-Adenosyl-L-homocysteine + Precorrin 2 (R03194, EC 2.1.1.107). Catalysed by uroporphyrin-III C-methyltransferase: 107769353, 107787724.
Step 7: Precorrin 2 => Sirohydrochlorin. Reaction R03947. No gene is listed for this step.
Step 8: Sirohydrochlorin => Siroheme. Siroheme + 2 H+ <=> Fe2+ + Sirohydrochlorin (R02864, EC 4.99.1.4). Catalysed by sirohydrochlorin ferrochelatase: 107761187, 107789392.

Further reactions:
- Uroporphyrinogen I => Coproporphyrinogen I. Uroporphyrinogen I <=> Coproporphyrinogen I + 4 CO2 (R04972, EC 4.1.1.37). Catalysed by uroporphyrinogen decarboxylase: 107765624, 107768723, 107800512, 107807289, DCUP, 107829118.
- Protoporphyrin => Magnesium protoporphyrin. ATP + Protoporphyrin + Magnesium cation + H2O <=> ADP + Orthophosphate + Magnesium protoporphyrin + 2 H+ (R03877, EC 6.6.1.1). Catalysed by magnesium chelatase subunit H: ChlH (107791852), 107802255; magnesium chelatase subunit D: 107788874, 107804319, 107820629; magnesium chelatase subunit I: CHLI (107764312), 107783891.
- Magnesium protoporphyrin => Magnesium protoporphyrin monomethyl ester. S-Adenosyl-L-methionine + Magnesium protoporphyrin <=> S-Adenosyl-L-homocysteine + Magnesium protoporphyrin monomethyl ester (R04237, EC 2.1.1.11). Catalysed by magnesium-protoporphyrin O-methyltransferase: 107820682, 107822811.
- Magnesium protoporphyrin monomethyl ester => 13(1)-Hydroxy-magnesium-protoporphyrin IX 13-monomethyl ester. Magnesium protoporphyrin monomethyl ester + NADPH + H+ + Oxygen <=> 13(1)-Hydroxy-magnesium-protoporphyrin IX 13-monomethyl ester + NADP+ + H2O (R06265, EC 1.14.13.81). Catalysed by magnesium-protoporphyrin IX monomethyl ester (oxidative) cyclase: 107777980, 107786828.
- 13(1)-Hydroxy-magnesium-protoporphyrin IX 13-monomethyl ester => 13(1)-Oxo-magnesium-protoporphyrin IX 13-monomethyl ester. 13(1)-Hydroxy-magnesium-protoporphyrin IX 13-monomethyl ester + NADPH + H+ + Oxygen <=> 13(1)-Oxo-magnesium-protoporphyrin IX 13-monomethyl ester + NADP+ + 2 H2O (R06266, EC 1.14.13.81). Catalysed by magnesium-protoporphyrin IX monomethyl ester (oxidative) cyclase: 107777980, 107786828.
- 13(1)-Oxo-magnesium-protoporphyrin IX 13-monomethyl ester => Divinylprotochlorophyllide. 13(1)-Oxo-magnesium-protoporphyrin IX 13-monomethyl ester + NADPH + H+ + Oxygen <=> Divinylprotochlorophyllide + NADP+ + 2 H2O (R06267, EC 1.14.13.81). Catalysed by magnesium-protoporphyrin IX monomethyl ester (oxidative) cyclase: 107777980, 107786828.
- Protochlorophyllide => Chlorophyllide. Chlorophyllide + NADP+ <=> Protochlorophyllide + NADPH + H+ (R03845, EC 1.3.1.33). Catalysed by protochlorophyllide reductase: 107787316, 107793976, POR2 (107795891), 107804928, POR1 (107820326), 107825540.
- Chlorophyllide => Chlorophyll a. Chlorophyllide + Phytyl diphosphate <=> Chlorophyll a + Diphosphate (R06284, EC 2.5.1.62). Catalysed by chlorophyll/bacteriochlorophyll a synthase: CHLG (107781977), CHLG (107794961).
- Chlorophyll a => Chlorophyllide. Chlorophyll a + H2O <=> Chlorophyllide + Phytol (R05618, EC 3.1.1.14). Catalysed by chlorophyllase: 107767570, 107795708, 107812657, 107817300, 107820048, 107822816.
- Chlorophyllide => 7(1)-Hydroxychlorophyllide a. Chlorophyllide + Oxygen + NADPH + H+ <=> 7(1)-Hydroxychlorophyllide a + H2O + NADP+ (R08203, EC 1.14.13.122). Catalysed by chlorophyllide a oxygenase: 107770885, 107788114, 107818187, 107824996.
- 7(1)-Hydroxychlorophyllide a => Chlorophyllide b. 7(1)-Hydroxychlorophyllide a + Oxygen + NADPH + H+ <=> Chlorophyllide b + 2 H2O + NADP+ (R08204, EC 1.14.13.122). Catalysed by chlorophyllide a oxygenase: 107770885, 107788114, 107818187, 107824996.
- Chlorophyllide b => 7(1)-Hydroxychlorophyllide a. 7(1)-Hydroxychlorophyllide a + NAD+ <=> Chlorophyllide b + NADH + H+ (R08914, EC 1.1.1.294). Catalysed by chlorophyll(ide) b reductase: 107761536, 107762138, 107819263, 107825949.
- Chlorophyllide => Pheophorbide a. Chlorophyllide + 2 H+ <=> Pheophorbide a + Magnesium cation (R09033, EC 4.99.1.10). Catalysed by magnesium dechelatase: 107763781, 107780670, 107804241, 107817134, 107818616, 107819767, 107824323.
- Pheophorbide a => Red chlorophyll catabolite. Pheophorbide a + 2 Reduced ferredoxin + 2 H+ + Oxygen <=> Red chlorophyll catabolite + 2 Oxidized ferredoxin (R08921, EC 1.14.15.17). Catalysed by pheophorbide a oxygenase: 107805002, 107817296.
- Red chlorophyll catabolite => Primary fluorescent chlorophyll catabolite. Primary fluorescent chlorophyll catabolite + 2 Oxidized ferredoxin <=> Red chlorophyll catabolite + 2 Reduced ferredoxin + 2 H+ (R09032, EC 1.3.7.12). Catalysed by red chlorophyll catabolite reductase: 107810967, 107825518.
- Bacteriochlorophyllide b => Geranylgeranyl bacteriochlorophyllide b. Bacteriochlorophyllide b + Geranylgeranyl diphosphate <=> Geranylgeranyl bacteriochlorophyllide b + Diphosphate (R11517, EC 2.5.1.133). Catalysed by chlorophyll/bacteriochlorophyll a synthase: CHLG.
- Geranylgeranyl bacteriochlorophyllide b => Bacteriochlorophyll b. Geranylgeranyl bacteriochlorophyllide b + 3 NADPH + 3 H+ <=> Bacteriochlorophyll b + 3 NADP+ (R11518, EC 1.3.1.111). Catalysed by geranylgeranyl diphosphate/geranylgeranyl-bacteriochlorophyllide a reductase: 107769989, chlP (107783257), 107803012, GGR (107830453).
- Bacteriochlorophyllide a => Geranylgeranyl bacteriochlorophyllide a. Geranylgeranyl diphosphate + Bacteriochlorophyllide a <=> Geranylgeranyl bacteriochlorophyllide a + Diphosphate (R11514, EC 2.5.1.133). Catalysed by chlorophyll/bacteriochlorophyll a synthase: CHLG.
- Geranylgeranyl bacteriochlorophyllide a => Bacteriochlorophyll a. Bacteriochlorophyll a + 3 NADP+ <=> Geranylgeranyl bacteriochlorophyllide a + 3 NADPH + 3 H+ (R11226, EC 1.3.1.111). Catalysed by geranylgeranyl diphosphate/geranylgeranyl-bacteriochlorophyllide a reductase: 107769989, chlP, 107803012, GGR.
- Chlorophyllide b => 7(1)-Hydroxychlorophyllide a. 7(1)-Hydroxychlorophyllide a + NADP+ <=> Chlorophyllide b + NADPH + H+ (R08915, EC 1.1.1.294). Catalysed by chlorophyll(ide) b reductase: 107761536, 107762138, 107819263, 107825949.
- Chlorophyllide b => Chlorophyll b. Chlorophyllide b + Phytyl diphosphate <=> Chlorophyll b + Diphosphate (R09067, EC 2.5.1.62). Catalysed by chlorophyll/bacteriochlorophyll a synthase: CHLG.
- Chlorophyll b => Chlorophyllide b. Chlorophyll b + H2O <=> Chlorophyllide b + Phytol (R09068, EC 3.1.1.14). Catalysed by chlorophyllase: 107767570, 107795708, 107812657, 107817300, 107820048, 107822816.
- Chlorophyll b => 7(1)-Hydroxychlorophyll a. 7(1)-Hydroxychlorophyll a + NAD+ <=> Chlorophyll b + NADH + H+ (R09069, EC 1.1.1.294). Catalysed by chlorophyll(ide) b reductase: 107761536, 107762138, 107819263, 107825949.
- 7(1)-Hydroxychlorophyll a => Chlorophyll a. 7(1)-Hydroxychlorophyll a + 2 Reduced ferredoxin + 2 H+ <=> Chlorophyll a + 2 Oxidized ferredoxin + H2O (R09071, EC 1.17.7.2). Catalysed by 7-hydroxymethyl chlorophyll a reductase: 107811457, 107815010.
- Chlorophyll a => Pheophytin a. Chlorophyll a + 2 H+ <=> Pheophytin a + Magnesium cation (R08584, EC 4.99.1.10). Catalysed by magnesium dechelatase: 107763781, 107780670, 107804241, 107817134, 107818616, 107819767, 107824323.
- Chlorophyll b => 7(1)-Hydroxychlorophyll a. 7(1)-Hydroxychlorophyll a + NADP+ <=> Chlorophyll b + NADPH + H+ (R09070, EC 1.1.1.294). Catalysed by chlorophyll(ide) b reductase: 107761536, 107762138, 107819263, 107825949.
- Divinylprotochlorophyllide => Divinyl chlorophyllide a. Divinyl chlorophyllide a + NADP+ <=> Divinylprotochlorophyllide + NADPH + H+ (R06286, EC 1.3.1.33). Catalysed by protochlorophyllide reductase: 107787316, 107793976, POR2, 107804928, POR1, 107825540.
- Divinyl chlorophyllide a => Chlorophyllide. Divinyl chlorophyllide a + NADPH + H+ <=> Chlorophyllide + NADP+ (R06272, EC 1.3.1.75). Catalysed by divinyl chlorophyllide a 8-vinyl-reductase: 107774957, 107794507.
- Divinylprotochlorophyllide => Protochlorophyllide. Divinylprotochlorophyllide + NADPH + H+ <=> Protochlorophyllide + NADP+ (R06896, EC 1.3.1.75). Catalysed by divinyl chlorophyllide a 8-vinyl-reductase: 107774957, 107794507.
- Fe2+ => Fe3+. Oxygen + 4 Fe2+ + 4 H+ <=> 4 Fe3+ + 2 H2O (R00078, EC 1.16.3.1). Catalysed by ferritin heavy chain: FER1 (107789800), 107801146, 107809228, Fer2 (107832545); frataxin: 107759791, 107795592.
- Biliverdin => (3Z)-Phytochromobilin. (3Z)-Phytochromobilin + 2 Oxidized ferredoxin <=> Biliverdin + 2 Reduced ferredoxin (R03678, EC 1.3.7.4). Catalysed by phytochromobilin:ferredoxin oxidoreductase: 107761635, 107823317.
- Heme => Heme O. Heme + H2O + trans,trans-Farnesyl diphosphate <=> Heme O + Diphosphate (R07411, EC 2.5.1.141). Catalysed by heme o synthase: 107780480, 107829283.
- Heme O => Heme A. Heme O + H2O + 2 Acceptor <=> Heme A + 2 Reduced acceptor (R07412, EC 1.17.99.9). Catalysed by heme a synthase: 107763478, 107830583.
- Heme => Biliverdin + Fe2+. Heme + 6 Reduced ferredoxin + 3 Oxygen + 6 H+ <=> Biliverdin + Fe2+ + CO + 6 Oxidized ferredoxin + 3 H2O (R11579, EC 1.14.15.20). Catalysed by heme oxygenase (biliverdin-producing, ferredoxin): HO1 (107792958), HO1 (107818591).

Modules complete in this genome:
- Heme biosynthesis, plants and bacteria, glutamate => heme (M00121)
